One subsystem of KBase model GCF_000007305.1, a genome-scale metabolic model of Pyrococcus furiosus DSM 3638: 9 reactions and 6 genes.
The model file names no subsystems; reactions are grouped by the subsystem or pathway that their identifiers have in BiGG, VMH, KEGG or MetaCyc, so a group may be only a fragment of its pathway.

1. Acetyl-CoA:D-glucosamine-1-phosphate N-acetyltransferase, EC 2.3.1.157
   Acetyl-CoA + D-Glucosamine1-phosphate → CoA + H+ + N-Acetyl-D-glucosamine1-phosphate  (cytosol)
   Genes: glmU [PF_RS01190]

2. UTP:N-acetyl-alpha-D-glucosamine-1-phosphate uridylyltransferase, EC 2.7.7.23
   UTP + N-Acetyl-D-glucosamine1-phosphate ⇌ PPi + UDP-N-acetylglucosamine  (cytosol)
   Genes: glmU [PF_RS01190]

3. UDP-N-acetyl-D-glucosamine 2-epimerase, EC 3.2.1.183, 5.1.3.14
   H2O + UDP-N-acetylglucosamine → UDP + N-Acetyl-D-mannosamine  (cytosol)
   Genes: wecB [PF_RS08215]

4. UDP-N-acetyl-D-glucosamine 4-epimerase, EC 5.1.3.2, 5.1.3.7
   UDP-N-acetylglucosamine ⇌ UDP-N-acetyl-D-galactosamine  (cytosol)
   Genes: PF_RS09035 and PF_RS02065

5. UDP-N-acetyl-D-glucosamine 2-epimerase, EC 5.1.3.14
   UDP-N-acetylglucosamine ⇌ UDP-N-acetyl-D-mannosamine  (cytosol)
   Genes: wecB [PF_RS08215]

6. Phosphoenolpyruvate:UDP-N-acetyl-D-glucosamine 1-carboxyvinyl-transferase, EC 2.5.1.7
   UDP-N-acetylglucosamine + Phosphoenolpyruvate → Phosphate + UDP-N-acetylglucosamine enolpyruvate  (cytosol)

7. UDP-N-acetylmuramate:NADP+ oxidoreductase, EC 1.1.1.158, 1.3.1.98
   NADPH + H+ + UDP-N-acetylglucosamine enolpyruvate → NADP + UDP-MurNAc  (cytosol)

8. D-Glucosamine 1-phosphate 1,6-phosphomutase, EC 5.4.2.10
   D-Glucosamine1-phosphate ⇌ D-Glucosamine phosphate  (cytosol)
   Genes: glmM [PF_RS04335]

9. D-glucosamine-6-phosphate aminohydrolase (ketol isomerizing), EC 3.5.99.6
   H2O + D-Glucosamine phosphate → NH3 + D-fructose-6-phosphate  (cytosol)
   Genes: glmD [PF_RS01860]

Genes: wecB, PF_RS09035, PF_RS02065, glmD, glmU, glmM

Subsystem: Amino sugar and nucleotide sugar metabolism